A KEGG organism pathway
Organism: Sulfitobacter sp. SK012 (Prokaryotes > Bacteria > Alphaproteobacteria > Sulfitobacter)
The steps and any description are KEGG's general ones. This genome's genes are matched to them by orthology.

## Genes
- C1J03_05175: 30S ribosomal protein S1 [K02945]
- rpsB (C1J03_11280): 30S ribosomal protein S2 [K02967]
- C1J03_03285: 30S ribosomal protein S3 [K02982]
- C1J03_04350: 30S ribosomal protein S4 [K02986]
- C1J03_03350: 30S ribosomal protein S5 [K02988]
- C1J03_14150: 30S ribosomal protein S6 [K02990]
- C1J03_03210: 30S ribosomal protein S7 [K02992]
- C1J03_03335: 30S ribosomal protein S8 [K02994]
- C1J03_12755: 30S ribosomal protein S9 [K02996]
- C1J03_03235: 30S ribosomal protein S10 [K02946]
- C1J03_03390: 30S ribosomal protein S11 [K02948]
- C1J03_03205: 30S ribosomal protein S12 [K02950]
- C1J03_03385: 30S ribosomal protein S13 [K02952]
- C1J03_03330: 30S ribosomal protein S14 [K02954]
- C1J03_21100: 30S ribosomal protein S15 [K02956]
- C1J03_02635: 30S ribosomal protein S16 [K02959]
- C1J03_03310: 30S ribosomal protein S17 [K02961]
- rpsR (C1J03_14155): 30S ribosomal protein S18 [K02963]
- C1J03_03275: 30S ribosomal protein S19 [K02965]
- C1J03_23275: 30S ribosomal protein S20 [K02968]
- rpsU (C1J03_14700): 30S ribosomal protein S21 [K02970]
- rpsU (C1J03_19070): 30S ribosomal protein S21 [K02970]
- rpsU (C1J03_24595): 30S ribosomal protein S21 [K02970]
- rpsU (C1J03_24645): 30S ribosomal protein S21 [K02970]
- rpsU (C1J03_25005): 30S ribosomal protein S21 [K02970]
- rpsU (C1J03_02350): 30S ribosomal protein S21 [K02970]
- C1J03_03165: 50S ribosomal protein L1 [K02863]
- C1J03_03270: 50S ribosomal protein L2 [K02886]
- C1J03_03240: 50S ribosomal protein L3 [K02906]
- C1J03_03245: 50S ribosomal protein L4 [K02926]
- C1J03_03325: 50S ribosomal protein L5 [K02931]
- C1J03_03340: 50S ribosomal protein L6 [K02933]
- C1J03_03175: 50S ribosomal protein L7/L12 [K02935]
- C1J03_14160: 50S ribosomal protein L9 [K02939]
- C1J03_03170: 50S ribosomal protein L10 [K02864]
- rplK (C1J03_03160): 50S ribosomal protein L11 [K02867]
- C1J03_12760: 50S ribosomal protein L13 [K02871]
- C1J03_03315: 50S ribosomal protein L14 [K02874]
- C1J03_03365: 50S ribosomal protein L15 [K02876]
- C1J03_03290: 50S ribosomal protein L16 [K02878]
- C1J03_03400: 50S ribosomal protein L17 [K02879]
- C1J03_03345: 50S ribosomal protein L18 [K02881]
- C1J03_02600: 50S ribosomal protein L19 [K02884]
- C1J03_02285: 50S ribosomal protein L20 [K02887]
- rplU (C1J03_11215): 50S ribosomal protein L21 [K02888]
- C1J03_03280: 50S ribosomal protein L22 [K02890]
- C1J03_03250: 50S ribosomal protein L23 [K02892]
- C1J03_03320: 50S ribosomal protein L24 [K02895]
- C1J03_05240: 50S ribosomal protein L25 [K02897]
- C1J03_11220: 50S ribosomal protein L27 [K02899]
- C1J03_17875: 50S ribosomal protein L28 [K02902]
- C1J03_03305: 50S ribosomal protein L29 [K02904]
- C1J03_03355: 50S ribosomal protein L30 [K02907]
- C1J03_02595: 50S ribosomal protein L31 [K02909]
- C1J03_09390: 50S ribosomal protein L32 [K02911]
- rpmG (C1J03_16695): 50S ribosomal protein L33 [K02913]
- C1J03_03500: 50S ribosomal protein L34 [K02914]
- C1J03_02280: 50S ribosomal protein L35 [K02916]
- C1J03_20800: 50S ribosomal protein L36 [K02919]
- C1J03_20735: 16S ribosomal RNA [K01977]
- C1J03_20720: 23S ribosomal RNA [K01980]
- rrf (C1J03_20715): 5S ribosomal RNA [K01985]

The pathway described above: Ribosome - Sulfitobacter sp. SK012
KEGG pathway sulz03010
Class: Genetic Information Processing > Translation
